Organism: Chenopodium quinoa
Source: MapMan bin assignment (PLAZA 5.0)

Complex (PIC) module (85):
- AUR62000571
- AUR62002458
- AUR62002465
- AUR62003418
- AUR62003505
- AUR62004771
- AUR62005245
- AUR62006434
- AUR62006649
- AUR62006924
- AUR62007100
- AUR62012693
- AUR62015260
- AUR62015666
- AUR62015781
- AUR62015955
- AUR62017806
- AUR62018061
- AUR62018486
- AUR62019963
- AUR62020537
- AUR62024517
- AUR62025338
- AUR62026145
- AUR62026623
- AUR62028567
- AUR62029423
- AUR62029669
- AUR62029789
- AUR62032182
- AUR62032540
- AUR62033522
- AUR62034877
- AUR62036107
- AUR62037481
- AUR62042161
- AUR62043363
- AUR62043617
- LOC110683367
- LOC110683426
- LOC110684183
- LOC110685617
- LOC110686373
- LOC110688027
- LOC110688293
- LOC110688353
- LOC110688535
- LOC110688722
- LOC110689253 (eIF-2-alpha kinase GCN2-like)
- LOC110701009
- LOC110701088
- LOC110701409 (protein ILITYHIA-like)
- LOC110704434
- LOC110705612
- LOC110707351
- LOC110710503
- LOC110714092
- LOC110714221
- LOC110714744
- LOC110717894
- LOC110718232 (eIF-2-alpha kinase GCN2-like)
- LOC110720117
- LOC110720955 (protein translation factor SUI1 homolog 2-like)
- LOC110721476
- LOC110721840
- LOC110722739 (ABC transporter F family member 3-like)
- LOC110724848
- LOC110725200
- LOC110726030
- LOC110726105
- LOC110726710
- LOC110728167
- LOC110729636
- LOC110731346
- LOC110732270 (ABC transporter F family member 3-like)
- LOC110736336
- LOC110736416 (protein krasavietz-like)
- LOC110736421
- LOC110736730 (protein ILITYHIA-like)
- LOC110736808
- LOC110737749
- LOC110738666
- LOC110738671
- LOC110738672
- LOC110738701

MRNA loading (23):
AUR62010255, AUR62012822, AUR62016176, AUR62023377, AUR62024243, AUR62026616, AUR62035464, LOC110682445, LOC110691170, LOC110692931, LOC110704177, LOC110704788, LOC110705412, LOC110705413, LOC110707515, LOC110709588, LOC110715786, LOC110721567, LOC110721866, LOC110728390, LOC110728391, LOC110728828, LOC110731229

EIF2A-eIF5B initiator tRNA carrier complex (5):
LOC110727081 LOC110738739 LOC110717422 LOC110727073 AUR62028129

MapMan bin: Protein biosynthesis > translation initiation
Identifier: 17.4
Parent bin: Protein biosynthesis
Child terms with annotated genes: Protein biosynthesis > translation initiation > Pre-Initiation Complex (PIC) module (85); Protein biosynthesis > translation initiation > mRNA loading (23); Protein biosynthesis > translation initiation > eIF2A-eIF5B initiator tRNA carrier complex (5)
